Urate degradation in Musa balbisiana

Class: Purine metabolism. Proteins placed by automatic annotation (unreviewed entries).

Sub-pathway: (S)-allantoin from urate
Step 1 of 3: factor independent urate hydroxylase (EC 1.7.3.3). Genes: C4D60_Mb01t09080 (A0A4S8JKX2)
  urate + O2 + H2O = 5-hydroxyisourate + H2O2 [RHEA:21368]
